MapMan bin: Cell cycle organisation > DNA replication > maturation > flap structure-specific endonuclease (FEN1)
Species: Anthoceros agrestis
Database: MapMan bin assignment (PLAZA 5.0)
Identifier: 13.2.4.2
Parent bin: Cell cycle organisation > DNA replication > maturation

Genes assigned to this bin (1):
- AagrBONN_evm.TU.Sc2ySwM_344.2826
